# Cellular respiration > tricarboxylic acid cycle > citrate synthase

Organism: Lolium perenne
Source: MapMan bin assignment (PLAZA 5.0)

Genes assigned to this bin (1):
- V3.Lp_chr6_0G6128

Identifier: 2.3.1
Parent bin: Cellular respiration > tricarboxylic acid cycle
